L-leucine biosynthesis in Corynebacterium maris DSM 45190

Class: Amino-acid biosynthesis. Proteins placed by automatic annotation (unreviewed entries).

Sub-pathway: L-leucine from 3-methyl-2-oxobutanoate
Step 1 of 4: 2-isopropylmalate synthase (EC 2.3.3.13). Genes: leuA (B841_01435, S5SZS3)
  3-methyl-2-oxobutanoate + acetyl-CoA + H2O = (2S)-2-isopropylmalate + CoA + H(+) [RHEA:21524]
Step 2 of 4: 3-isopropylmalate dehydratase (EC 4.2.1.33). Genes: leuC (B841_06135, S5T276), leuD (B841_06140, S5TIH4)
  (2R,3S)-3-isopropylmalate = (2S)-2-isopropylmalate [RHEA:32287]
Step 3 of 4: 3-isopropylmalate dehydrogenase (EC 1.1.1.85). Genes: leuB (B841_06065, S5TIG2)
  (2R,3S)-3-isopropylmalate + NAD(+) = 4-methyl-2-oxopentanoate + CO2 + NADH [RHEA:32271]
Step 4 of 4: branched-chain-amino-acid transaminase (EC 2.6.1.42). Genes: B841_08970 (S5SW10)
  L-valine + 2-oxoglutarate = 3-methyl-2-oxobutanoate + L-glutamate [RHEA:24813]
  L-isoleucine + 2-oxoglutarate = (S)-3-methyl-2-oxopentanoate + L-glutamate [RHEA:24801]
  L-leucine + 2-oxoglutarate = 4-methyl-2-oxopentanoate + L-glutamate [RHEA:18321]
